Organism: Capsicum annuum
Source: MapMan bin assignment (PLAZA 5.0)

Ubiquitin-fold (6):
CAN.G100.28, CAN.G1218.12, CAN.G1227.12, CAN.G337.142, CAN.G404.61, CAN.G569.4

Peptidase (1):
CAN.G140.48

E2 (1):
CAN.G330.5

MapMan bin: Protein homeostasis > autophagy > phagophore expansion > ATG8-phosphatidylethanolamine conjugation system
Identifier: 19.3.3.4
Parent bin: Protein homeostasis > autophagy > phagophore expansion
Child terms with annotated genes: Protein homeostasis > autophagy > phagophore expansion > ATG8-phosphatidylethanolamine conjugation system > ubiquitin-fold protein (ATG8) (6); Protein homeostasis > autophagy > phagophore expansion > ATG8-phosphatidylethanolamine conjugation system > ATG8-maturation peptidase (ATG4) (1); Protein homeostasis > autophagy > phagophore expansion > ATG8-phosphatidylethanolamine conjugation system > ATG8-conjugation E2 protein (ATG3) (1)
